A KEGG organism pathway
Organism: Vidua chalybeata (village indigobird) (Eukaryotes > Animals > Birds > Passeriformes)
Derived from the reference map by orthology, which does not show that the pathway is active here.
Only part of this genome's gene assignments is listed here.

Interactions and regulation (reference wiring, genes placed by orthology)
  CD86 activates CD28 by binding.
  CCL28 binds CCR10.

Genes
  CD40 (128796559): tumor necrosis factor receptor superfamily member 5 [K03160]
  CCR10 (128800366): C-C chemokine receptor type 10 [K04185]
  CXCR4 (128791039): C-X-C chemokine receptor type 4 [K04189]
  MAP3K14 (128800243): mitogen-activated protein kinase kinase kinase 14 [K04466; EC 2.7.11.25]
  TNFRSF13B (128796128): tumor necrosis factor receptor superfamily member 13B [K05150]
  128787932: tumor necrosis factor receptor superfamily member 13C [K05151]
  IL6 (128783427): interleukin 6 [K05405]
  CD86 (128784152): CD86 antigen [K05413]
  128795849: interleukin 4 [K05430]
  IL15 (128787055): interleukin 15 [K05433]
  IL10 (128799573): interleukin 10 [K05443]
  CCL28 (128781911): C-C motif chemokine 28 [K05513]
  CD28 (128790884): CD28 antigen [K06470]
  ITGA4 (128790706): integrin alpha 4 [K06483]
  128790980: inducible T-cell co-stimulator [K06713]
  128801798: MHC class II antigen [K06752]
  AICDA (128783735): activation-induced cytidine deaminase [K10989; EC 3.5.4.38]

The pathway described above: Intestinal immune network for IgA production - Vidua chalybeata (village indigobird)
KEGG pathway vcha04672
Class: Organismal Systems > Immune system
